CDP-diacylglycerol biosynthesis in Vreelandella rituensis

Class: Phospholipid metabolism. Proteins placed by automatic annotation (unreviewed entries).

Sub-pathway: CDP-diacylglycerol from sn-glycerol 3-phosphate
Step 3 of 3: phosphatidate cytidylyltransferase (EC 2.7.7.41). Genes: DU506_05635 (A0A368U796)
  a 1,2-diacyl-sn-glycero-3-phosphate + CTP + H(+) = a CDP-1,2-diacyl-sn-glycerol + diphosphate [RHEA:16229]
